Ppolonicum (Penicillium-GEMs): Transport, plasma membrane
Organism: Penicillium polonicum
22 reactions.
The model file names no subsystems; reactions are grouped by the subsystem or pathway that their identifiers have in BiGG, VMH, KEGG or MetaCyc, so a group may be only a fragment of its pathway.

1. water diffusion mitochondrion
   Water mitochondrion [CCO-MIT-LUM] <=> H2O [CCO-CYTOSOL]

2. fumarate mitochondrial permease
   fumarate [CCO-MIT-LUM] <=> fumarate [CCO-CYTOSOL]

3. dihydrofolate mitochondrial permease
   dihydrofolate mitochondrion [CCO-MIT-LUM] <=> 7,8-dihydrofolate monoglutamate [CCO-CYTOSOL]

4. boundary export CO2
   CO2 [CCO-CYTOSOL] <=> CARBON-DIOXIDE_CCO-EXTRACELLULAR no name [CCO-EXTRACELLULAR]

5. boundary export 2oxybutenoate
   2-OXOBUT-3-ENANOATE_CCO-EXTRACELLULAR no name [CCO-EXTRACELLULAR] => 2-OXOBUT-3-ENANOATE_CCO-BOUNDARY no name [CCO-BOUNDARY]

6. boundary export water
   H2O [CCO-EXTRACELLULAR] => water boundary [CCO-BOUNDARY]

7. boundary sulfur
   sulfur boundary [CCO-BOUNDARY] <=> sulfur extracellular [CCO-EXTRACELLULAR]

8. import of sulfur
   sulfur extracellular [CCO-EXTRACELLULAR] <=> S0 [CCO-CYTOSOL]

9. import Pimelate
   pimelate boundary [CCO-CYTOSOL] <=> pimelate boundary [CCO-EXTRACELLULAR]

10. boundary Pi
   phosphate boundary [CCO-BOUNDARY] <=> Pi_CCO-EXTRACELLULAR no name [CCO-EXTRACELLULAR]

11. boundary Fe2+
   Iron 2 boundary [CCO-BOUNDARY] <=> Iron 2 extracellular [CCO-EXTRACELLULAR]

12. import of Fe2+
   Iron 2 extracellular [CCO-EXTRACELLULAR] <=> Fe2+ [CCO-CYTOSOL]

13. boundary glucose
   glucose boundary [CCO-BOUNDARY] => alpha-D-glucopyranose [CCO-EXTRACELLULAR]

14. import of oxygen
   oxygen [CCO-EXTRACELLULAR] <=> oxygen [CCO-CYTOSOL]

15. boundary oxygen
   oxygen boundary [CCO-BOUNDARY] => oxygen [CCO-EXTRACELLULAR]

16. boundary phosphate
   phosphate boundary [CCO-BOUNDARY] <=> phosphate extracellular [CCO-EXTRACELLULAR]

17. import of phosphate
   phosphate extracellular [CCO-EXTRACELLULAR] <=> diphosphate [CCO-CYTOSOL]

18. creation of sulfate
   sulfate boundary [CCO-BOUNDARY] <=> sulfate [CCO-EXTRACELLULAR] Closed in the default model.

19. creation of NH3
   NH3 boundary [CCO-BOUNDARY] <=> ammonia [CCO-EXTRACELLULAR]

20. creation of thiamine
   thiamine boundary [CCO-BOUNDARY] <=> thiamine [CCO-EXTRACELLULAR]

21. growth
   biomass [CCO-CYTOSOL] => biomass extracellular [CCO-EXTRACELLULAR]

Boundary reactions, CCO-BOUNDARY, both ways: pimelate boundary.